# Exopolysaccharide biosynthesis - Phytobacter diazotrophicus
KEGG pathway pdz00543
Organism: Phytobacter diazotrophicus (Prokaryotes > Bacteria > Enterobacteria > Phytobacter)
Derived from the reference map by orthology, which does not show that the pathway is active here.
Class: Metabolism > Glycan biosynthesis and metabolism

Genes
* wcaJ (HHA33_10985): undecaprenyl-phosphate glucose phosphotransferase [K03606; EC 2.7.8.31]
* wcaI (HHA33_10970): colanic acid biosynthesis fucosyltransferase WcaI [K03208]
* wcaF (HHA33_10950): colanic acid biosynthesis acetyltransferase WcaF [K03818; EC 2.3.1.-]
* wcaE (HHA33_10945): colanic acid biosynthesis glycosyltransferase WcaE [K13683; EC 2.4.-.-]
* wcaC (HHA33_10935): colanic acid biosynthesis glycosyltransferase WcaC [K13684; EC 2.4.-.-]
* wcaB (HHA33_10930): colanic acid biosynthesis acetyltransferase WcaB [K03819; EC 2.3.1.-]
* wcaA (HHA33_10925): colanic acid biosynthesis glycosyltransferase WcaA [K25875]
* wcaA (HHA33_13955): colanic acid biosynthesis glycosyltransferase WcaA [K25875]
* wcaL (HHA33_11000): colanic acid biosynthesis glycosyltransferase WcaL [K16703; EC 2.4.-.-]
* wcaK (HHA33_10995): colanic acid biosynthesis pyruvyl transferase WcaK [K16710]
* wecA (HHA33_01260): UDP-N-acetylglucosamine--undecaprenyl-phosphate N-acetylglucosaminephosphotransferase [K02851; EC 2.7.8.33, 2.7.8.35]
* rffM (HHA33_01215): lipopolysaccharide N-acetylmannosaminouronosyltransferase [K02852; EC 2.4.1.180]
* HHA33_01225: TDP-N-acetylfucosamine:lipid II N-acetylfucosaminyltransferase [K12582; EC 2.4.1.325]
* HHA33_16675: poly-beta-1,6 N-acetyl-D-glucosamine synthase [K11936; EC 2.4.1.-]
* pgaD (HHA33_16670): poly-beta-1,6-N-acetyl-D-glucosamine biosynthesis protein PgaD [K11937]
* cysE (HHA33_02890): serine O-acetyltransferase [K00640; EC 2.3.1.30]
